Pathway: Benzoate degradation - Rubrobacter tropicus
KEGG pathway rub00362
Organism: Rubrobacter tropicus (Prokaryotes > Bacteria > Actinomycetota > Rubrobacter)
Genes are placed on KEGG's reference pathway by orthology. The organism may not use every step.
Class: Metabolism > Xenobiotics biodegradation and metabolism

## Reactions
2-Hydroxycyclohexane-1-carbonyl-CoA => 2-Oxocyclohexane-1-carbonyl-CoA. 2-Hydroxycyclohexane-1-carbonyl-CoA + NAD+ <=> 2-Oxocyclohexane-1-carbonyl-CoA + NADH + H+ (R05582, EC 1.1.1.-). Catalysed by 2-hydroxycyclohexanecarboxyl-CoA dehydrogenase: GBA63_11090, GBA63_11095.
2-Oxo-2,3-dihydrofuran-5-acetate => 3-Oxoadipate. 2-Oxo-2,3-dihydrofuran-5-acetate + H2O <=> 3-Oxoadipate (R02991, EC 3.1.1.24). Catalysed by 3-oxoadipate enol-lactonase: GBA63_02220, pcaD (GBA63_17930).
Catechol => 2-Hydroxymuconate semialdehyde. Catechol + Oxygen <=> 2-Hydroxymuconate semialdehyde (R00816, EC 1.13.11.2). Catalysed by catechol 2,3-dioxygenase: GBA63_02150.
2-Maleylacetate => 3-Oxoadipate. 3-Oxoadipate + NAD+ <=> 2-Maleylacetate + NADH + H+ (R02988, EC 1.3.1.32). Catalysed by maleylacetate reductase: GBA63_07775.
3-Oxoadipyl-CoA => Succinyl-CoA + Acetyl-CoA. Succinyl-CoA + Acetyl-CoA <=> CoA + 3-Oxoadipyl-CoA (R00829, EC 2.3.1.16). Catalysed by acetyl-CoA acyltransferase: GBA63_13500.
2-Maleylacetate => 3-Oxoadipate. 3-Oxoadipate + NADP+ <=> 2-Maleylacetate + NADPH + H+ (R02989, EC 1.3.1.32). Catalysed by maleylacetate reductase: GBA63_07775.
3,4-Dihydroxybenzoate => 3-Carboxy-cis,cis-muconate. 3,4-Dihydroxybenzoate + Oxygen <=> 3-Carboxy-cis,cis-muconate (R01631, EC 1.13.11.3). Catalysed by protocatechuate 3,4-dioxygenase, alpha subunit: pcaG (GBA63_17940); protocatechuate 3,4-dioxygenase, beta subunit: pcaH (GBA63_17945).
3-Carboxy-cis,cis-muconate => 2-Carboxy-2,5-dihydro-5-oxofuran-2-acetate. 2-Carboxy-2,5-dihydro-5-oxofuran-2-acetate <=> 3-Carboxy-cis,cis-muconate (R03307, EC 5.5.1.2). Catalysed by 3-carboxy-cis,cis-muconate cycloisomerase: pcaB (GBA63_17935).
2-Carboxy-2,5-dihydro-5-oxofuran-2-acetate <=> 2-Oxo-2,3-dihydrofuran-5-acetate. 2-Carboxy-2,5-dihydro-5-oxofuran-2-acetate <=> 2-Oxo-2,3-dihydrofuran-5-acetate + CO2 (R03470, EC 4.1.1.44). Catalysed by 4-carboxymuconolactone decarboxylase: pcaC (GBA63_17925).
Parapyruvate => Pyruvate. Parapyruvate <=> 2 Pyruvate (R00008, EC 4.1.3.17). Catalysed by 4-hydroxy-4-methyl-2-oxoglutarate aldolase: GBA63_02200.
4-Hydroxybenzoate <=> 3,4-Dihydroxybenzoate. 4-Hydroxybenzoate + Oxygen + NADPH + H+ <=> 3,4-Dihydroxybenzoate + NADP+ + H2O (R01298, EC 1.14.13.2). Catalysed by p-hydroxybenzoate 3-monooxygenase: GBA63_17975.
3-Hydroxypimeloyl-CoA => 3-Oxopimeloyl-CoA. 3-Hydroxypimeloyl-CoA + NAD+ <=> 3-Oxopimeloyl-CoA + NADH + H+ (R05305, EC 1.1.1.35). Catalysed by 3-hydroxyacyl-CoA dehydrogenase: GBA63_13505.
3-Oxopimeloyl-CoA => Glutaryl-CoA. 3-Oxopimeloyl-CoA + CoA <=> Glutaryl-CoA + Acetyl-CoA (R05586, EC 2.3.1.16). Catalysed by acetyl-CoA acyltransferase: GBA63_13500.
Glutaryl-CoA => Crotonoyl-CoA. Glutaryl-CoA + Electron-transferring flavoprotein <=> Crotonoyl-CoA + Reduced electron-transferring flavoprotein + CO2 (R02488, EC 1.3.8.6). Catalysed by glutaryl-CoA dehydrogenase: GBA63_04480, GBA63_04540, GBA63_13520.
(S)-3-Hydroxybutanoyl-CoA => Acetoacetyl-CoA. (S)-3-Hydroxybutanoyl-CoA + NADP+ <=> Acetoacetyl-CoA + NADPH + H+ (R01976, EC 1.1.1.157). Catalysed by 3-hydroxybutyryl-CoA dehydrogenase: GBA63_04625, GBA63_05015.
Acetoacetyl-CoA => Acetyl-CoA. 2 Acetyl-CoA <=> CoA + Acetoacetyl-CoA (R00238, EC 2.3.1.16, 2.3.1.9). Catalysed by acetyl-CoA C-acetyltransferase: GBA63_03570, GBA63_04525; acetyl-CoA acyltransferase: GBA63_13500.
Glutaconyl-1-CoA => Crotonoyl-CoA. Glutaconyl-1-CoA <=> Crotonoyl-CoA + CO2 (R03028, EC 1.3.8.6, 7.2.4.5). Catalysed by glutaconyl-CoA/methylmalonyl-CoA decarboxylase subunit gamma: GBA63_04275.
4-Carboxy-4-hydroxy-2-oxoadipate <=> Oxaloacetate + Pyruvate (R00350, EC 4.1.3.17). Catalysed by 4-hydroxy-4-methyl-2-oxoglutarate aldolase: GBA63_02200.
3-Sulfocatechol => 2-Hydroxymuconate. 3-Sulfocatechol + Oxygen + H2O <=> 2-Hydroxymuconate + Sulfite (R07795, EC 1.13.11.2). Catalysed by catechol 2,3-dioxygenase: GBA63_02150.
